EMBL GEMs Ralstonia solanacearum GMI1000: Cell Envelope Biosynthesis
Organism: Ralstonia solanacearum GMI1000
114 reactions and 47 genes.
The model file names no subsystems; reactions are grouped by the subsystem or pathway that their identifiers have in BiGG, VMH, KEGG or MetaCyc, so a group may be only a fragment of its pathway.

1. 3-oxoacyl-[acyl-carrier-protein] reductase (n-C4:0), EC 1.1.1.100
   Acetoacetyl-ACP + H+ + NADPH <=> (3R)-3-Hydroxyacyl-[acyl-carrier protein] + NADP+  (cytosol)
   Genes: WP_011000251.1 or WP_011000396.1 or fabG or WP_011001575.1 or WP_011002421.1

2. 3-hydroxyacyl-[acyl-carrier-protein] dehydratase (n-C4:0), EC 4.2.1.58
   (3R)-3-Hydroxyacyl-[acyl-carrier protein] => But-2-enoyl-[acyl-carrier protein] + H2O  (cytosol)
   Genes: WP_011001364.1

3. Enoyl-[acyl-carrier-protein] reductase (NADH) (n-C4:0), EC 2.3.1.-
   But-2-enoyl-[acyl-carrier protein] + H+ + NADH => Butyryl-ACP (n-C4:0ACP) + NAD+  (cytosol)
   Genes: WP_011001122.1

4. 3-oxoacyl-[acyl-carrier-protein] synthase (n-C6:0), EC 2.3.1.86
   Butyryl-ACP (n-C4:0ACP) + H+ + Malonyl-[acyl-carrier protein] => 3-Oxohexanoyl-[acyl-carrier protein] + Acyl carrier protein + CO2  (cytosol)
   Genes: WP_011000388.1 or WP_011001005.1 or WP_011003509.1 or WP_011003669.1 or WP_011003673.1

5. 3-oxoacyl-[acyl-carrier-protein] reductase (n-C6:0), EC 2.3.1.86
   3-Oxohexanoyl-[acyl-carrier protein] + H+ + NADPH <=> (R)-3-Hydroxyhexanoyl-[acyl-carrier protein] + NADP+  (cytosol)
   Genes: WP_011000251.1 or WP_011000396.1 or fabG or WP_011001575.1 or WP_011002421.1

6. 3-hydroxyacyl-[acyl-carrier-protein] dehydratase (n-C6:0), EC 4.2.1.59
   (R)-3-Hydroxyhexanoyl-[acyl-carrier protein] => H2O + Trans-Hex-2-enoyl-[acyl-carrier protein]  (cytosol)
   Genes: WP_011001364.1

7. Enoyl-[acyl-carrier-protein] reductase (NADH) (n-C6:0), EC 2.3.1.-
   H+ + NADH + Trans-Hex-2-enoyl-[acyl-carrier protein] => Hexanoyl-ACP (n-C6:0ACP) + NAD+  (cytosol)
   Genes: WP_011001122.1

8. 3-oxoacyl-[acyl-carrier-protein] synthase (n-C8:0), EC 2.3.1.86
   H+ + Hexanoyl-ACP (n-C6:0ACP) + Malonyl-[acyl-carrier protein] => 3-Oxooctanoyl-[acyl-carrier protein] + Acyl carrier protein + CO2  (cytosol)
   Genes: WP_011000388.1 or WP_011001005.1 or WP_011003509.1 or WP_011003669.1 or WP_011003673.1

9. 3-oxoacyl-[acyl-carrier-protein] reductase (n-C8:0), EC 2.3.1.86
   3-Oxooctanoyl-[acyl-carrier protein] + H+ + NADPH <=> (R)-3-Hydroxyoctanoyl-[acyl-carrier protein] + NADP+  (cytosol)
   Genes: WP_011000251.1 or WP_011000396.1 or fabG or WP_011001575.1 or WP_011002421.1

10. 3-hydroxyacyl-[acyl-carrier-protein] dehydratase (n-C8:0), EC 4.2.1.59
   (R)-3-Hydroxyoctanoyl-[acyl-carrier protein] => H2O + Trans-Oct-2-enoyl-[acyl-carrier protein]  (cytosol)
   Genes: WP_011001364.1

11. Enoyl-[acyl-carrier-protein] reductase (NADH) (n-C8:0), EC 2.3.1.-
   H+ + NADH + Trans-Oct-2-enoyl-[acyl-carrier protein] => NAD+ + Octanoyl-ACP (n-C8:0ACP)  (cytosol)
   Genes: WP_011001122.1

12. 3-oxoacyl-[acyl-carrier-protein] synthase (n-C10:0), EC 2.3.1.86
   H+ + Malonyl-[acyl-carrier protein] + Octanoyl-ACP (n-C8:0ACP) => 3-Oxodecanoyl-[acyl-carrier protein] + Acyl carrier protein + CO2  (cytosol)
   Genes: WP_011000388.1 or WP_011001005.1 or WP_011003509.1 or WP_011003669.1 or WP_011003673.1

13. 3-oxoacyl-[acyl-carrier-protein] reductase (n-C10:0), EC 2.3.1.86
   3-Oxodecanoyl-[acyl-carrier protein] + H+ + NADPH <=> (R)-3-Hydroxydecanoyl-[acyl-carrier protein] + NADP+  (cytosol)
   Genes: WP_011000251.1 or WP_011000396.1 or fabG or WP_011001575.1 or WP_011002421.1

14. 3-hydroxyacyl-[acyl-carrier-protein] dehydratase (n-C10:0), EC 4.2.1.59
   (R)-3-Hydroxydecanoyl-[acyl-carrier protein] => H2O + Trans-Dec-2-enoyl-[acyl-carrier protein]  (cytosol)
   Genes: WP_011001364.1

15. Enoyl-[acyl-carrier-protein] reductase (NADH) (n-C10:0), EC 2.3.1.-
   H+ + NADH + Trans-Dec-2-enoyl-[acyl-carrier protein] => Decanoyl-ACP (n-C10:0ACP) + NAD+  (cytosol)
   Genes: WP_011001122.1

16. 3-oxoacyl-[acyl-carrier-protein] synthase (n-C12:0), EC 2.3.1.86
   Decanoyl-ACP (n-C10:0ACP) + H+ + Malonyl-[acyl-carrier protein] => 3-Oxododecanoyl-[acyl-carrier protein] + Acyl carrier protein + CO2  (cytosol)
   Genes: WP_011000388.1 or WP_011001005.1 or WP_011003509.1 or WP_011003669.1 or WP_011003673.1

17. 3-oxoacyl-[acyl-carrier-protein] reductase (n-C12:0), EC 2.3.1.86
   3-Oxododecanoyl-[acyl-carrier protein] + H+ + NADPH <=> (R)-3-Hydroxydodecanoyl-[acyl-carrier protein] + NADP+  (cytosol)
   Genes: WP_011000251.1 or WP_011000396.1 or fabG or WP_011001575.1 or WP_011002421.1

18. 3-hydroxyacyl-[acyl-carrier-protein] dehydratase (n-C12:0), EC 4.2.1.59
   (R)-3-Hydroxydodecanoyl-[acyl-carrier protein] => H2O + Trans-Dodec-2-enoyl-[acyl-carrier protein]  (cytosol)
   Genes: WP_011001364.1

19. Enoyl-[acyl-carrier-protein] reductase (NADH) (n-C12:0), EC 2.3.1.-
   H+ + NADH + Trans-Dodec-2-enoyl-[acyl-carrier protein] => Dodecanoyl-ACP (n-C12:0ACP) + NAD+  (cytosol)
   Genes: WP_011001122.1

20. 3-oxoacyl-[acyl-carrier-protein] synthase (n-C14:0), EC 2.3.1.86
   Dodecanoyl-ACP (n-C12:0ACP) + H+ + Malonyl-[acyl-carrier protein] => 3-Oxotetradecanoyl-[acyl-carrier protein] + Acyl carrier protein + CO2  (cytosol)
   Genes: WP_011000388.1 or WP_011001005.1 or WP_011003509.1 or WP_011003669.1 or WP_011003673.1

21. 3-oxoacyl-[acyl-carrier-protein] reductase (n-C14:0), EC 2.3.1.86
   3-Oxotetradecanoyl-[acyl-carrier protein] + H+ + NADPH <=> (R)-3-Hydroxytetradecanoyl-[acyl-carrier protein] + NADP+  (cytosol)
   Genes: WP_011000251.1 or WP_011000396.1 or fabG or WP_011001575.1 or WP_011002421.1

22. 3-hydroxyacyl-[acyl-carrier-protein] dehydratase (n-C14:0), EC 4.2.1.59
   (R)-3-Hydroxytetradecanoyl-[acyl-carrier protein] => H2O + Trans-Tetradec-2-enoyl-[acyl-carrier protein]  (cytosol)
   Genes: WP_011001364.1

23. Enoyl-[acyl-carrier-protein] reductase (NADH) (n-C14:0), EC 2.3.1.-
   H+ + NADH + Trans-Tetradec-2-enoyl-[acyl-carrier protein] => Myristoyl-ACP (n-C14:0ACP) + NAD+  (cytosol)
   Genes: WP_011001122.1

24. 3-oxoacyl-[acyl-carrier-protein] synthase (n-C16:0), EC 2.3.1.86
   H+ + Malonyl-[acyl-carrier protein] + Myristoyl-ACP (n-C14:0ACP) => 3-Oxohexadecanoyl-[acyl-carrier protein] + Acyl carrier protein + CO2  (cytosol)
   Genes: WP_011000388.1 or WP_011001005.1 or WP_011003509.1 or WP_011003669.1 or WP_011003673.1

25. 3-oxoacyl-[acyl-carrier-protein] reductase (n-C16:0), EC 2.3.1.86
   3-Oxohexadecanoyl-[acyl-carrier protein] + H+ + NADPH <=> R-3-hydroxypalmitoyl-[acyl-carrier protein] + NADP+  (cytosol)
   Genes: WP_011000251.1 or WP_011000396.1 or fabG or WP_011001575.1 or WP_011002421.1

26. 3-hydroxyacyl-[acyl-carrier-protein] dehydratase (n-C16:0), EC 4.2.1.59
   R-3-hydroxypalmitoyl-[acyl-carrier protein] => H2O + Trans-Hexadec-2-enoyl-[acyl-carrier protein]  (cytosol)
   Genes: WP_011001364.1

27. Enoyl-[acyl-carrier-protein] reductase (NADH) (n-C16:0), EC 1.3.1.9
   H+ + NADH + Trans-Hexadec-2-enoyl-[acyl-carrier protein] => NAD+ + Palmitoyl-ACP (n-C16:0ACP)  (cytosol)
   Genes: WP_011001122.1

28. 3-oxoacyl-[acyl-carrier-protein] synthase (n-C18:0), EC 2.3.1.41
   H+ + Malonyl-[acyl-carrier protein] + Palmitoyl-ACP (n-C16:0ACP) => 3-Oxooctadecanoyl-[acyl-carrier protein] + Acyl carrier protein + CO2  (cytosol)
   Genes: WP_011000388.1 or WP_011001005.1 or WP_011003509.1 or WP_011003669.1 or WP_011003673.1

29. 3-oxoacyl-[acyl-carrier-protein] reductase (n-C18:0), EC 1.1.1.100
   3-Oxooctadecanoyl-[acyl-carrier protein] + H+ + NADPH <=> (R)-3-Hydroxyoctadecanoyl-[acyl-carrier protein] + NADP+  (cytosol)
   Genes: WP_011000251.1 or WP_011000396.1 or fabG or WP_011001575.1 or WP_011002421.1

30. 3-hydroxyacyl-[acyl-carrier-protein] dehydratase (n-C18:0), EC 4.2.1.61
   (R)-3-Hydroxyoctadecanoyl-[acyl-carrier protein] => H2O + Trans-octadec-2-enoyl-[acyl-carrier protein]  (cytosol)
   Genes: WP_011001364.1

31. Enoyl-[acyl-carrier-protein] reductase (NADH) (n-C18:0), EC 1.3.1.9
   H+ + NADH + Trans-octadec-2-enoyl-[acyl-carrier protein] => NAD+ + Octadecanoyl-ACP (n-C18:0ACP)  (cytosol)
   Genes: WP_011001122.1

32. Enoyl-[acyl-carrier-protein] reductase (NADPH) (n-C18:0), EC 1.3.1.10
   H+ + NADPH + Trans-octadec-2-enoyl-[acyl-carrier protein] => NADP+ + Octadecanoyl-ACP (n-C18:0ACP)  (cytosol)
   Genes: WP_011001122.1

33. Acyl-[acyl-carrier-protein] synthetase (n-C14:0), EC 6.2.1.20
   Acyl carrier protein + ATP + Tetradecanoate (n-C14:0) => AMP + Myristoyl-ACP (n-C14:0ACP) + Diphosphate  (cytosol)
   Genes: WP_011001508.1

34. Acyl-[acyl-carrier-protein] synthetase  (n-C14:1), EC 6.2.1.20
   Acyl carrier protein + ATP + Tetradecenoate (n-C14:1) => AMP + Diphosphate + Cis-tetradec-7-enoyl-[acyl-carrier protein] (n-C14:1)  (cytosol)
   Genes: WP_011001508.1

35. 3-oxoacyl-[acyl-carrier-protein] synthase (n-C16:1), EC 2.3.1.41
   H+ + Malonyl-[acyl-carrier protein] + Cis-tetradec-7-enoyl-[acyl-carrier protein] (n-C14:1) => 3-oxo-cis-palm-9-eoyl-[acyl-carrier protein] + Acyl carrier protein + CO2  (cytosol)
   Genes: WP_011000388.1 or WP_011001005.1 or WP_011003509.1 or WP_011003669.1 or WP_011003673.1

36. 3-oxoacyl-[acyl-carrier-protein] reductase (n-C16:1), EC 1.1.1.100
   3-oxo-cis-palm-9-eoyl-[acyl-carrier protein] + H+ + NADPH => (R)-3-hydroxy-cis-palm-9-eoyl-[acyl-carrier protein] + NADP+  (cytosol)
   Genes: WP_011000251.1 or WP_011000396.1 or fabG or WP_011001575.1 or WP_011002421.1

37. 3-hydroxyacyl-[acyl-carrier-protein] dehydratase (n-C16:1), EC 4.2.1.61
   (R)-3-hydroxy-cis-palm-9-eoyl-[acyl-carrier protein] => H2O + Trans-3-cis-9-palmitoleoyl-[acyl-carrier protein]  (cytosol)
   Genes: WP_011001364.1

38. Enoyl-[acyl-carrier-protein] reductase (NADH) (n-C16:1), EC 1.3.1.9
   H+ + NADH + Trans-3-cis-9-palmitoleoyl-[acyl-carrier protein] => Cis-hexadec-9-enoyl-[acyl-carrier protein] (n-C16:1) + NAD+  (cytosol)
   Genes: WP_011001122.1

39. 3-oxoacyl-[acyl-carrier-protein] synthase (n-C18:1), EC 2.3.1.179
   H+ + Cis-hexadec-9-enoyl-[acyl-carrier protein] (n-C16:1) + Malonyl-[acyl-carrier protein] => 3-oxo-cis-vacc-11-enoyl-[acyl-carrier protein] + Acyl carrier protein + CO2  (cytosol)
   Genes: WP_011000388.1 or WP_011001005.1 or WP_011003509.1 or WP_011003669.1 or WP_011003673.1

40. 3-oxoacyl-[acyl-carrier-protein] reductase (n-C18:1), EC 1.1.1.100
   3-oxo-cis-vacc-11-enoyl-[acyl-carrier protein] + H+ + NADPH => (R)-3-hydroxy-cis-vacc-11-enoyl-[acyl-carrier protein] + NADP+  (cytosol)
   Genes: WP_011000251.1 or WP_011000396.1 or fabG or WP_011001575.1 or WP_011002421.1

41. 3-hydroxyacyl-[acyl-carrier-protein] dehydratase (n-C18:1), EC 4.2.1.61
   (R)-3-hydroxy-cis-vacc-11-enoyl-[acyl-carrier protein] => H2O + Trans-3-cis-11-vacceoyl-[acyl-carrier protein]  (cytosol)
   Genes: WP_011001364.1

42. Enoyl-[acyl-carrier-protein] reductase (NADH) (n-C18:1), EC 1.3.1.9
   H+ + NADH + Trans-3-cis-11-vacceoyl-[acyl-carrier protein] => NAD+ + Cis-octadec-11-enoyl-[acyl-carrier protein] (n-C18:1)  (cytosol)
   Genes: WP_011001122.1

43. Enoyl-[acyl-carrier-protein] reductase (NADPH) (n-C18:1), EC 1.3.1.10
   H+ + NADPH + Trans-3-cis-11-vacceoyl-[acyl-carrier protein] => NADP+ + Cis-octadec-11-enoyl-[acyl-carrier protein] (n-C18:1)  (cytosol)
   Genes: WP_011001122.1

44. Acyl-[acyl-carrier-protein] synthetase  (n-C16:0), EC 6.2.1.20
   Acyl carrier protein + ATP + Hexadecanoate (n-C16:0) => AMP + Palmitoyl-ACP (n-C16:0ACP) + Diphosphate  (cytosol)
   Genes: WP_011001508.1

45. Acyl-[acyl-carrier-protein] synthetase  (n-C16:1)
   Acyl carrier protein + ATP + Hexadecenoate (n-C16:1) => AMP + Cis-hexadec-9-enoyl-[acyl-carrier protein] (n-C16:1) + Diphosphate  (cytosol)
   Genes: WP_011001508.1

46. Acyl-[acyl-carrier-protein] synthetase  (n-C18:1)
   Acyl carrier protein + ATP + Octadecenoate (n-C18:1) => AMP + Cis-octadec-11-enoyl-[acyl-carrier protein] (n-C18:1) + Diphosphate  (cytosol)
   Genes: WP_011001508.1

47. Acyl-[acyl-carrier-protein] synthetase  (n-C18:0), EC 6.2.1.20
   Acyl carrier protein + ATP + Octadecanoate (n-C18:0) => AMP + Octadecanoyl-ACP (n-C18:0ACP) + Diphosphate  (cytosol)
   Genes: WP_011001508.1

48. Acyl-[acyl-carrier-protein] synthetase  (n-C12:0), EC 6.2.1.
   Acyl carrier protein + ATP + Dodecanoate (n-C12:0) => AMP + Dodecanoyl-ACP (n-C12:0ACP) + Diphosphate  (cytosol)
   Genes: WP_011001508.1

49. Acyl-[acyl-carrier-protein] synthetase  (n-C10:0), EC 6.2.1.20
   Acyl carrier protein + ATP + Decanoate (n-C10:0) => AMP + Decanoyl-ACP (n-C10:0ACP) + Diphosphate  (cytosol)
   Genes: WP_011001508.1

50. Fatty-acyl-ACP hydrolase, EC 3.1.2.21
   Decanoyl-ACP (n-C10:0ACP) + H2O => Acyl carrier protein + Decanoate (n-C10:0) + H+  (cytosol)

51. Acyl-[acyl-carrier-protein] synthetase  (n-C8:0), EC 6.2.1.
   Acyl carrier protein + ATP + Octanoate (n-C8:0) => AMP + Octanoyl-ACP (n-C8:0ACP) + Diphosphate  (cytosol)
   Genes: WP_011001508.1

52. Fatty-acyl-ACP hydrolase, EC 3.1.2.21
   H2O + Octanoyl-ACP (n-C8:0ACP) => Acyl carrier protein + H+ + Octanoate (n-C8:0)  (cytosol)

53. Enoyl-[acyl-carrier-protein] reductase (NADPH) (n-C16:1), EC 1.3.1.10
   H+ + NADPH + Trans-3-cis-9-palmitoleoyl-[acyl-carrier protein] => Cis-hexadec-9-enoyl-[acyl-carrier protein] (n-C16:1) + NADP+  (cytosol)
   Genes: WP_011001122.1

54. Enoyl-[acyl-carrier-protein] reductase (NADPH) (n-C16:0), EC 1.3.1.10
   H+ + NADPH + Trans-Hexadec-2-enoyl-[acyl-carrier protein] => NADP+ + Palmitoyl-ACP (n-C16:0ACP)  (cytosol)
   Genes: WP_011001122.1

55. Enoyl-[acyl-carrier-protein] reductase (NADPH) (n-C14:0), EC 2.3.1.86
   H+ + NADPH + Trans-Tetradec-2-enoyl-[acyl-carrier protein] => Myristoyl-ACP (n-C14:0ACP) + NADP+  (cytosol)
   Genes: WP_011001122.1

56. Enoyl-[acyl-carrier-protein] reductase (NADPH) (n-C12:0), EC 2.3.1.86
   H+ + NADPH + Trans-Dodec-2-enoyl-[acyl-carrier protein] => Dodecanoyl-ACP (n-C12:0ACP) + NADP+  (cytosol)
   Genes: WP_011001122.1

57. Enoyl-[acyl-carrier-protein] reductase (NADPH) (n-C10:0), EC 2.3.1.86
   H+ + NADPH + Trans-Dec-2-enoyl-[acyl-carrier protein] => Decanoyl-ACP (n-C10:0ACP) + NADP+  (cytosol)
   Genes: WP_011001122.1

58. Trans-2-decenoyl-ACP isomerase
   Trans-Dec-2-enoyl-[acyl-carrier protein] <=> Cis-dec-3-enoyl-[acyl-carrier protein] (n-C10:1)  (cytosol)

59. 3-oxoacyl-[acyl-carrier-protein] synthase (n-C12:1), EC 2.3.1.41
   Cis-dec-3-enoyl-[acyl-carrier protein] (n-C10:1) + H+ + Malonyl-[acyl-carrier protein] => 3-oxo-cis-dodec-5-enoyl-[acyl-carrier protein] + Acyl carrier protein + CO2  (cytosol)
   Genes: WP_011000388.1 or WP_011001005.1 or WP_011003509.1 or WP_011003669.1 or WP_011003673.1

60. 3-oxoacyl-[acyl-carrier-protein] reductase (n-C12:1), EC 1.1.1.100
   3-oxo-cis-dodec-5-enoyl-[acyl-carrier protein] + H+ + NADPH => (R)-3-hydroxy-cis-dodec-5-enoyl-[acyl-carrier protein] + NADP+  (cytosol)
   Genes: WP_011000251.1 or WP_011000396.1 or fabG or WP_011001575.1 or WP_011002421.1

61. 3-hydroxyacyl-[acyl-carrier-protein] dehydratase (n-C12:1), EC 4.2.1.61
   (R)-3-hydroxy-cis-dodec-5-enoyl-[acyl-carrier protein] => H2O + Trans-3-cis-5-dodecenoyl-[acyl-carrier protein]  (cytosol)
   Genes: WP_011001364.1

62. Enoyl-[acyl-carrier-protein] reductase (NADH) (n-C12:1), EC 1.3.1.9
   H+ + NADH + Trans-3-cis-5-dodecenoyl-[acyl-carrier protein] => Cis-dodec-5-enoyl-[acyl-carrier protein] (n-C12:1) + NAD+  (cytosol)
   Genes: WP_011001122.1

63. 3-oxoacyl-[acyl-carrier-protein] synthase (n-C14:1), EC 2.3.1.41
   Cis-dodec-5-enoyl-[acyl-carrier protein] (n-C12:1) + H+ + Malonyl-[acyl-carrier protein] => 3-oxo-cis-myristol-7-eoyl-[acyl-carrier protein] + Acyl carrier protein + CO2  (cytosol)
   Genes: WP_011000388.1 or WP_011001005.1 or WP_011003509.1 or WP_011003669.1 or WP_011003673.1

64. 3-oxoacyl-[acyl-carrier-protein] reductase (n-C14:1), EC 1.1.1.100
   3-oxo-cis-myristol-7-eoyl-[acyl-carrier protein] + H+ + NADPH => (R)-3-hydroxy-cis-myristol-7-eoyl-[acyl-carrier protein] + NADP+  (cytosol)
   Genes: WP_011000251.1 or WP_011000396.1 or fabG or WP_011001575.1 or WP_011002421.1

65. 3-hydroxyacyl-[acyl-carrier-protein] dehydratase (n-C14:1), EC 4.2.1.61
   (R)-3-hydroxy-cis-myristol-7-eoyl-[acyl-carrier protein] => H2O + Trans-3-cis-7-myristoleoyl-[acyl-carrier protein]  (cytosol)
   Genes: WP_011001364.1

66. Enoyl-[acyl-carrier-protein] reductase (NADH) (n-C14:1), EC 1.3.1.9
   H+ + NADH + Trans-3-cis-7-myristoleoyl-[acyl-carrier protein] => NAD+ + Cis-tetradec-7-enoyl-[acyl-carrier protein] (n-C14:1)  (cytosol)
   Genes: WP_011001122.1

67. Enoyl-[acyl-carrier-protein] reductase (NADPH) (n-C14:1), EC 1.3.1.10
   H+ + NADPH + Trans-3-cis-7-myristoleoyl-[acyl-carrier protein] => NADP+ + Cis-tetradec-7-enoyl-[acyl-carrier protein] (n-C14:1)  (cytosol)
   Genes: WP_011001122.1

68. Enoyl-[acyl-carrier-protein] reductase (NADPH) (n-C12:1), EC 1.3.1.10
   H+ + NADPH + Trans-3-cis-5-dodecenoyl-[acyl-carrier protein] => Cis-dodec-5-enoyl-[acyl-carrier protein] (n-C12:1) + NADP+  (cytosol)
   Genes: WP_011001122.1

69. Enoyl-[acyl-carrier-protein] reductase (NADPH) (n-C8:0), EC 2.3.1.86
   H+ + NADPH + Trans-Oct-2-enoyl-[acyl-carrier protein] => NADP+ + Octanoyl-ACP (n-C8:0ACP)  (cytosol)
   Genes: WP_011001122.1

70. Enoyl-[acyl-carrier-protein] reductase (NADPH) (n-C6:0), EC 2.3.1.86
   H+ + NADPH + Trans-Hex-2-enoyl-[acyl-carrier protein] => Hexanoyl-ACP (n-C6:0ACP) + NADP+  (cytosol)
   Genes: WP_011001122.1

71. Enoyl-[acyl-carrier-protein] reductase (NADPH) (n-C4:0), EC 2.3.1.86
   But-2-enoyl-[acyl-carrier protein] + H+ + NADPH => Butyryl-ACP (n-C4:0ACP) + NADP+  (cytosol)
   Genes: WP_011001122.1

72. D-alanine-D-alanine ligase (reversible), EC 6.3.2.4
   2 D-Alanine + ATP <=> ADP + D-Alanyl-D-alanine + H+ + Phosphate  (cytosol)
   Genes: WP_011002748.1

73. UDP-N-acetylmuramoyl-L-alanyl-D-glutamyl-meso-2,6-diaminopimeloyl-D-alanyl-D-alanine synthetase, EC 6.3.2.10
   D-Alanyl-D-alanine + ATP + UDP-N-acetylmuramoyl-L-alanyl-D-gamma-glutamyl-meso-2,6-diaminopimelate => ADP + H+ + Phosphate + UDP-N-acetylmuramoyl-L-alanyl-D-glutamyl-meso-2,6-diaminopimeloyl-D-alanyl-D-alanine  (cytosol)
   Genes: WP_011002754.1

74. Phospho-N-acetylmuramoyl-pentapeptide-transferase (meso-2,6-diaminopimelate), EC 2.7.8.13
   Undecaprenyl phosphate + UDP-N-acetylmuramoyl-L-alanyl-D-glutamyl-meso-2,6-diaminopimeloyl-D-alanyl-D-alanine => Undecaprenyl-diphospho-N-acetylmuramoyl-L-alanyl-D-glutamyl-meso-2,6-diaminopimeloyl-D-alanyl-D-alanine + UMP  (cytosol)
   Genes: mraY

75. UDP-N-acetylglucosamine-N-acetylmuramyl-(pentapeptide)pyrophosphoryl-undecaprenol N-acetylglucosamine transferase, EC 2.4.1.227
   UDP-N-acetyl-D-glucosamine + Undecaprenyl-diphospho-N-acetylmuramoyl-L-alanyl-D-glutamyl-meso-2,6-diaminopimeloyl-D-alanyl-D-alanine => H+ + Undecaprenyl-diphospho-N-acetylmuramoyl-(N-acetylglucosamine)-L-ala-D-glu-meso-2,6-diaminopimeloyl-D-ala-D-ala + UDP  (cytosol)
   Genes: WP_011002750.1

76. Ethanolamine ammonia-lyase, EC 4.3.1.7
   Ethanolamine => Acetaldehyde + Ammonium  (cytosol)
   Genes: WP_011003016.1 and WP_011003017.1

77. Fatty-acid-CoA ligase (decanoate transport via vectoral Co-A coupling)
   ATP [cytosol] + CoA [cytosol] + Decanoate (n-C10:0) [periplasm] + H+ [periplasm] => AMP [cytosol] + Decanoyl-CoA (n-C10:0CoA) [cytosol] + H+ [cytosol] + Diphosphate [cytosol]
   Genes: WP_011000403.1 or WP_011002763.1 or WP_016724574.1

78. Fatty-acid-CoA ligase (dodecanoate transport via vectoral Co-A coupling)
   ATP [cytosol] + CoA [cytosol] + Dodecanoate (n-C12:0) [periplasm] + H+ [periplasm] => AMP [cytosol] + Dodecanoyl-CoA (n-C12:0CoA) [cytosol] + H+ [cytosol] + Diphosphate [cytosol]
   Genes: WP_011000403.1 or WP_011002763.1 or WP_016724574.1

79. Fatty-acid-CoA ligase (tetradecanoate transport via vectoral Co-A coupling)
   ATP [cytosol] + CoA [cytosol] + H+ [periplasm] + Tetradecanoate (n-C14:0) [periplasm] => AMP [cytosol] + H+ [cytosol] + Diphosphate [cytosol] + Tetradecanoyl-CoA (n-C14:0CoA) [cytosol]
   Genes: WP_011000403.1 or WP_011002763.1 or WP_016724574.1

80. Fatty-acid-CoA thioesterase (tetradecanoate), EC 3.1.2.2
   H2O + Tetradecanoyl-CoA (n-C14:0CoA) => CoA + H+ + Tetradecanoate (n-C14:0)  (cytosol)
   Genes: WP_011003518.1

81. Fatty-acid-CoA ligase (tetradecenoate transport via vectoral Co-A coupling)
   ATP [cytosol] + CoA [cytosol] + H+ [periplasm] + Tetradecenoate (n-C14:1) [periplasm] => AMP [cytosol] + H+ [cytosol] + Diphosphate [cytosol] + Tetradecenoyl-CoA (n-C14:1CoA) [cytosol]
   Genes: WP_011000403.1 or WP_011002763.1 or WP_016724574.1

82. Fatty-acid-CoA ligase (hexadecanoate transport via vectoral Co-A coupling)
   ATP [cytosol] + CoA [cytosol] + H+ [periplasm] + Hexadecanoate (n-C16:0) [periplasm] => AMP [cytosol] + H+ [cytosol] + Palmitoyl-CoA (n-C16:0CoA) [cytosol] + Diphosphate [cytosol]
   Genes: WP_011000403.1 or WP_011002763.1 or WP_016724574.1

83. Fatty-acid-CoA thioesterase (hexadecanoate), EC 3.1.2.22
   H2O + Palmitoyl-CoA (n-C16:0CoA) => CoA + H+ + Hexadecanoate (n-C16:0)  (cytosol)
   Genes: WP_011003518.1

84. Fatty-acid-CoA ligase (hexadecenoate transport via vectoral Co-A coupling)
   ATP [cytosol] + CoA [cytosol] + H+ [periplasm] + Hexadecenoate (n-C16:1) [periplasm] => AMP [cytosol] + H+ [cytosol] + Hexadecenoyl-CoA (n-C16:1CoA) [cytosol] + Diphosphate [cytosol]
   Genes: WP_011000403.1 or WP_011002763.1 or WP_016724574.1

85. Fatty-acid-CoA thioesterase (hexadecenoate)
   H2O + Hexadecenoyl-CoA (n-C16:1CoA) => CoA + H+ + Hexadecenoate (n-C16:1)  (cytosol)
   Genes: WP_011003518.1

86. Fatty-acid-CoA ligase (octadecanoate transport via vectoral Co-A coupling)
   ATP [cytosol] + CoA [cytosol] + H+ [periplasm] + Octadecanoate (n-C18:0) [periplasm] => AMP [cytosol] + H+ [cytosol] + Diphosphate [cytosol] + Stearoyl-CoA (n-C18:0CoA) [cytosol]
   Genes: WP_011000403.1 or WP_011002763.1 or WP_016724574.1

87. Fatty-acid-CoA ligase (octadecenoate transport via vectoral Co-A coupling)
   ATP [cytosol] + CoA [cytosol] + H+ [periplasm] + Octadecenoate (n-C18:1) [periplasm] => AMP [cytosol] + H+ [cytosol] + Octadecenoyl-CoA (n-C18:1CoA) [cytosol] + Diphosphate [cytosol]
   Genes: WP_011000403.1 or WP_011002763.1 or WP_016724574.1

88. Fatty-acid-CoA ligase (hexanoate transport via vectoral Co-A coupling)
   ATP [cytosol] + CoA [cytosol] + H+ [periplasm] + Hexanoate (n-C6:0) [periplasm] => AMP [cytosol] + H+ [cytosol] + Hexanoyl-CoA (n-C6:0CoA) [cytosol] + Diphosphate [cytosol]
   Genes: WP_011000403.1 or WP_011002763.1 or WP_016724574.1

89. Fatty-acid-CoA ligase (octanoate transport via vectoral Co-A coupling)
   ATP [cytosol] + CoA [cytosol] + H+ [periplasm] + Octanoate (n-C8:0) [periplasm] => AMP [cytosol] + H+ [cytosol] + Octanoyl-CoA (n-C8:0CoA) [cytosol] + Diphosphate [cytosol]
   Genes: WP_011000403.1 or WP_011002763.1 or WP_016724574.1

90. Fatty-acid-CoA thioesterase (octanoate)
   H2O + Octanoyl-CoA (n-C8:0CoA) => CoA + H+ + Octanoate (n-C8:0)  (cytosol)

91. Glucosamine-1-phosphate N-acetyltransferase, EC 2.3.1.157
   Acetyl-CoA + D-Glucosamine 1-phosphate => N-Acetyl-D-glucosamine 1-phosphate + CoA + H+  (cytosol)
   Genes: WP_011000144.1 or WP_011000470.1

92. UDP-N-acetylglucosamine diphosphorylase, EC 2.7.7.23
   N-Acetyl-D-glucosamine 1-phosphate + H+ + UTP => Diphosphate + UDP-N-acetyl-D-glucosamine  (cytosol)
   Genes: WP_011000144.1 or WP_011000470.1

93. UDP-N-acetylglucosamine 1-carboxyvinyltransferase, EC 2.5.1.7
   Phosphoenolpyruvate + UDP-N-acetyl-D-glucosamine => Phosphate + UDP-N-acetyl-3-O-(1-carboxyvinyl)-D-glucosamine  (cytosol)
   Genes: WP_011002858.1

94. UDP-N-acetylenolpyruvoylglucosamine reductase, EC 1.3.1.98
   H+ + NADPH + UDP-N-acetyl-3-O-(1-carboxyvinyl)-D-glucosamine => NADP+ + UDP-N-acetylmuramate  (cytosol)
   Genes: WP_011002465.1

95. UDP-N-acetylmuramoyl-L-alanine synthetase, EC 6.3.2.8
   L-Alanine + ATP + UDP-N-acetylmuramate => ADP + H+ + Phosphate + UDP-N-acetylmuramoyl-L-alanine  (cytosol)
   Genes: WP_011002749.1

96. UDP-N-acetylmuramoyl-L-alanyl-D-glutamate synthetase, EC 6.3.2.9
   ATP + D-Glutamate + UDP-N-acetylmuramoyl-L-alanine => ADP + H+ + Phosphate + UDP-N-acetylmuramoyl-L-alanyl-D-glutamate  (cytosol)
   Genes: WP_043876659.1

97. UDP-N-acetylmuramoyl-L-alanyl-D-glutamyl-meso-2,6-diaminopimelate synthetase, EC 6.3.2.13
   Meso-2,6-Diaminoheptanedioate + ATP + UDP-N-acetylmuramoyl-L-alanyl-D-glutamate => ADP + H+ + Phosphate + UDP-N-acetylmuramoyl-L-alanyl-D-gamma-glutamyl-meso-2,6-diaminopimelate  (cytosol)
   Genes: WP_011002755.1

98. Alpha-D-glucose cytidylyltransferase, EC 2.7.7.33
   CTP + D-Glucose 1-phosphate + H+ <=> Diphosphate + CDP-glucose  (cytosol)

99. CDP glucose 4 6 dehydratase, EC 4.2.1.45
   CDP-glucose => H2O + CDP-4-dehydro-6-deoxy-D-glucose  (cytosol)

100. CDP 4 dehydro 6 deoxyglucose reductase
   H+ + NADH + CDP-4-dehydro-6-deoxy-D-glucose => H2O + NAD+ + CDP-4-dehydro-3-6-dideoxy-D-glucose  (cytosol)

101. CDP abequose synthase
   H+ + NADH + CDP-4-dehydro-3-6-dideoxy-D-glucose => NAD+ + CDP-abequose  (cytosol)

102. Glucose-1-phosphate thymidylyltransferase, EC 2.7.7.24
   DTTP + D-Glucose 1-phosphate + H+ => DTDPglucose + Diphosphate  (cytosol)
   Genes: WP_011000639.1

103. DTDPglucose 4,6-dehydratase, EC 4.2.1.46
   DTDPglucose => DTDP-4-dehydro-6-deoxy-D-glucose + H2O  (cytosol)
   Genes: WP_011000637.1 or WP_011004129.1

104. DTDP-4-dehydrorhamnose 3,5-epimerase, EC 5.1.3.13
   DTDP-4-dehydro-6-deoxy-D-glucose => DTDP-4-dehydro-6-deoxy-L-mannose  (cytosol)
   Genes: WP_011000640.1

105. DTDP-4-dehydrorhamnose reductase, EC 1.1.1.133
   DTDP-4-dehydro-6-deoxy-L-mannose + H+ + NADPH => DTDP-L-rhamnose + NADP+  (cytosol)
   Genes: WP_011000638.1 or WP_011003041.1

106. UTP-glucose-1-phosphate uridylyltransferase (irreversible), EC 2.7.7.9
   D-Glucose 1-phosphate + H+ + UTP => Diphosphate + UDPglucose  (cytosol)
   Genes: WP_011002165.1 or WP_011003327.1

107. UDPglucose 6-dehydrogenase, EC 1.1.1.22
   H2O + 2 NAD+ + UDPglucose => 3 H+ + 2 NADH + UDP-D-glucuronate  (cytosol)
   Genes: WP_011000865.1

108. Glutamine-fructose-6-phosphate transaminase, EC 2.6.1.16
   D-Fructose 6-phosphate + L-Glutamine => D-Glucosamine 6-phosphate + L-Glutamate  (cytosol)
   Genes: WP_011000145.1 or WP_011000446.1 or WP_028852952.1

109. Phosphoglucosamine mutase, EC 5.4.2.10
   D-Glucosamine 1-phosphate <=> D-Glucosamine 6-phosphate  (cytosol)
   Genes: WP_011001475.1

110. Glutamate racemase, EC 5.1.1.3
   D-Glutamate <=> L-Glutamate  (cytosol)
   Genes: WP_011001893.1

111. Mannose-1-phosphate guanylyltransferase (GDP), EC 2.7.7.22
   GDP + H+ + D-Mannose 1-phosphate => GDP-D-mannose + Phosphate  (cytosol)
   Genes: WP_011000470.1

112. Myo-inositol 1-phosphatase, EC 3.1.3.25
   H2O + 1D-myo-Inositol 1-phosphate => Myo-Inositol + Phosphate  (cytosol)
   Genes: WP_011001110.1

113. O-antigen Acetyl-Transferase
   Acetyl-CoA + Undecaprenyl diphosphate galactose-rhamnose-mannose-abequose => CoA + Undecaprenyl diphosphate galactose-rhamnose-mannose-abequose-acetyl  (cytosol)

114. Undecaprenyl-diphosphatase
   H2O + Undecaprenyl diphosphate => H+ + Phosphate + Undecaprenyl phosphate  (cytosol)
   Genes: WP_011000656.1 or WP_011003032.1